Organism: Solanum tuberosum
Source: MapMan bin assignment (PLAZA 5.0)

Genes assigned to this bin (2):
- LOC102600030 (protein YIPF6 homolog)
- LOC102600353 (protein YIPF6 homolog)

MapMan bin: Vesicle trafficking > exocytic trafficking > secretory vesicle trafficking > ECHIDNA-YIP trafficking complex > component YIP4
Identifier: 22.5.3.2.2
Parent bin: Vesicle trafficking > exocytic trafficking > secretory vesicle trafficking > ECHIDNA-YIP trafficking complex
